Organism: Brassica napus
Source: MapMan bin assignment (PLAZA 5.0)

Genes assigned to this bin (4):
A05p16480, A08p09820, C04p43290, C06p17380

MapMan bin: Protein biosynthesis > translation initiation > mRNA loading > eIF-iso4F unwinding complex > component eIF-iso4E
Identifier: 17.4.2.4.1
Parent bin: Protein biosynthesis > translation initiation > mRNA loading > eIF-iso4F unwinding complex
